Organism: Ammonifex degensii KC4, genome GCF_000024605.1 (Clostridia); 21 of 26 orthologous groups of one pathway present.

- AlaS, Alanyl-tRNA synthetase (COG0013; EC 6.1.1.7): ADEG_RS07275 (WP_015739417.1, 874 aa)
- ArgS, Arginyl-tRNA synthetase (COG0018; EC 6.1.1.19): ADEG_RS00230 (WP_012818206.1, 564 aa)
- AspS, Aspartyl-tRNA synthetase (COG0173; EC 6.1.1.12): ADEG_RS08435 (WP_015739643.1, 597 aa)
- CysS, Cysteinyl-tRNA synthetase (COG0215; EC 6.1.1.16): ADEG_RS02025 (WP_041458969.1, 473 aa)
- GatA, Asp-tRNAAsn/Glu-tRNAGln amidotransferase A subunit or related amidase (COG0154; EC 6.3.5.7): ADEG_RS05550 (WP_211204630.1, 486 aa)
- GatB, Asp-tRNAAsn/Glu-tRNAGln amidotransferase B subunit (COG0064): ADEG_RS05555 (WP_015739100.1, 479 aa)
- GatC, Asp-tRNAAsn/Glu-tRNAGln amidotransferase C subunit (COG0721): ADEG_RS05545 (WP_015739098.1, 93 aa)
- GlyS, Glycyl-tRNA synthetase beta subunit (COG0751; EC 6.1.1.14): ADEG_RS08765 (WP_015739702.1, 690 aa)
- GlyQ, Glycyl-tRNA synthetase alpha subunit (COG0752; EC 6.1.1.14): ADEG_RS08770 (WP_211204644.1, 292 aa)
- HisS, Histidyl-tRNA synthetase (COG0124; EC 6.1.1.21): ADEG_RS08440 (WP_015739644.1, 429 aa)
- IleS, Isoleucyl-tRNA synthetase (COG0060; EC 6.1.1.5): ADEG_RS05170 (WP_015739030.1, 916 aa)
- LeuS, Leucyl-tRNA synthetase (COG0495; EC 6.1.1.4): ADEG_RS09115 (WP_015739769.1, 824 aa)
- LysU, Lysyl-tRNA synthetase (class II) (COG1190; EC 6.1.1.6): ADEG_RS08305 (WP_015739617.1, 489 aa)
- PheS, Phenylalanyl-tRNA synthetase alpha subunit (COG0016; EC 6.1.1.20): ADEG_RS02735 (WP_015738566.1, 340 aa)
- PheT, Phenylalanyl-tRNA synthetase beta subunit (COG0072; EC 6.1.1.20): ADEG_RS02740 (WP_041458769.1, 793 aa)
- ProS, Prolyl-tRNA synthetase (COG0442; EC 6.1.1.15): ADEG_RS02985 (WP_015738615.1, 574 aa)
- SerS, Seryl-tRNA synthetase (COG0172; EC 6.1.1.11): ADEG_RS00055 (WP_012818168.1, 427 aa)
- TrpS, Tryptophanyl-tRNA synthetase (COG0180; EC 6.1.1.2): ADEG_RS06570 (WP_015739285.1, 324 aa)
- TyrS, Tyrosyl-tRNA synthetase (COG0162; EC 6.1.1.1): ADEG_RS08560 (WP_015739664.1, 405 aa)
- ThrS, Threonyl-tRNA synthetase (COG0441; EC 6.1.1.3): ADEG_RS08415 (WP_015739639.1, 637 aa)
- ValS, Valyl-tRNA synthetase (COG0525; EC 6.1.1.9): ADEG_RS01485 (WP_211204614.1, 877 aa)
Not found in this genome: AsnS (COG0017), GRS1 (COG0423), LysS (COG1384), MetG (COG0143), SepRS (COG2024)

Pathway or system: Aminoacyl-tRNA synthetases.
